Secondary metabolism > phenolics > p-coumaroyl-CoA biosynthesis > phenylalanine ammonia lyase activity
Zea mays, MapMan bin assignment (MapMan store resource 537)

Identifier: 9.2.1.1
Parent bin: Secondary metabolism > phenolics > p-coumaroyl-CoA biosynthesis
Child terms with annotated genes: Secondary metabolism > phenolics > p-coumaroyl-CoA biosynthesis > phenylalanine ammonia lyase activity > phenylalanine ammonia lyase (PAL) (12); Secondary metabolism > phenolics > p-coumaroyl-CoA biosynthesis > phenylalanine ammonia lyase activity > substrate(PAL) adaptor of regulatory SCF ubiquitin ligase (KFB-PAL) (4); Secondary metabolism > phenolics > p-coumaroyl-CoA biosynthesis > phenylalanine ammonia lyase activity > substrate(PAL) adaptor of regulatory SCF ubiquitin ligase (SAGL1) (3)

Secondary metabolism > phenolics > p-coumaroyl-CoA biosynthesis > phenylalanine ammonia lyase activity > phenylalanine ammonia lyase (PAL) (12):
LOC100273579, LOC100281042, LOC100281532, LOC100285115, LOC100381820, LOC100384215, LOC103627433, LOC103653804, LOC103655990, LOC109943525, LOC542258, Zm00001d029015

Secondary metabolism > phenolics > p-coumaroyl-CoA biosynthesis > phenylalanine ammonia lyase activity > substrate(PAL) adaptor of regulatory SCF ubiquitin ligase (KFB-PAL) (4):
- LOC100383172 (F-box/kelch-repeat protein SKIP20)
- LOC100273397 (uncharacterized LOC100273397)
- LOC103629798 (F-box/kelch-repeat protein At1g80440-like)
- LOC103647976 (F-box/kelch-repeat protein At2g44130-like)

Secondary metabolism > phenolics > p-coumaroyl-CoA biosynthesis > phenylalanine ammonia lyase activity > substrate(PAL) adaptor of regulatory SCF ubiquitin ligase (SAGL1) (3):
LOC100281098, LOC100284020, LOC100193397
